One subsystem of EMBL GEMs Pseudomonas saudimassiliensis, a genome-scale metabolic model of Pseudomonas saudimassiliensis: 8 reactions and 11 genes.
The model file names no subsystems; reactions are grouped by the subsystem or pathway that their identifiers have in BiGG, VMH, KEGG or MetaCyc, so a group may be only a fragment of its pathway.

1. Glycolaldehyde dehydrogenase, EC 1.2.1.21
   Glycolaldehyde + H2O + NAD+ → Glycolate + 2 H+ + NADH  (cytosol)
   Genes: WP_044500380.1

2. 2-amino-4-hydroxy-6-hydroxymethyldihydropteridine diphosphokinase
   ATP + 2 Amino 4 hydroxy 6 hydroxymethyl 7 8 dihydropteridine → AMP + H+ + 2 Amino 4 hydroxy 6 hydroxymethyl 7 8 dihydropteridine diphosphate  (cytosol)
   Genes: WP_044498826.1 or WP_044501292.1

3. Dihydropteroate synthase, EC 2.5.1.15
   4-Aminobenzoate + 2 Amino 4 hydroxy 6 hydroxymethyl 7 8 dihydropteridine diphosphate → Dihydropteroate + Diphosphate  (cytosol)
   Genes: WP_044501694.1

4. Formyltetrahydrofolate deformylase, EC 3.5.1.10
   10-Formyltetrahydrofolate + H2O → Formate + H+ + 5,6,7,8-Tetrahydrofolate  (cytosol)
   Genes: WP_044500309.1

5. Glycine Cleavage System, EC 2.1.2.10
   Glycine + NAD+ + 5,6,7,8-Tetrahydrofolate → CO2 + 5,10-Methylenetetrahydrofolate + NADH + Ammonium  (cytosol)
   Genes: WP_044498098.1 and WP_044498696.1 and WP_044498697.1 and WP_044498699.1

6. Methylenetetrahydrofolate dehydrogenase (NADP), EC 1.5.1.5
   5,10-Methylenetetrahydrofolate + NADP+ ⇌ 5,10-Methenyltetrahydrofolate + NADPH  (cytosol)
   Genes: WP_044500917.1

7. Methenyltetrahydrofolate cyclohydrolase, EC 3.5.4.9
   H2O + 5,10-Methenyltetrahydrofolate ⇌ 10-Formyltetrahydrofolate + H+  (cytosol)
   Genes: WP_044500917.1

8. 5 10 methylenetetrahydrofolatereductase  NADPH, EC 1.5.1.20
   2 H+ + 5,10-Methylenetetrahydrofolate + NADPH → 5-Methyltetrahydrofolate + NADP+  (cytosol)
   Genes: WP_044498771.1

Genes: WP_044501694.1, WP_044500309.1, WP_044500380.1, WP_044498098.1, WP_044498696.1, WP_044498697.1, WP_044498699.1, WP_044498826.1, WP_044501292.1, WP_044500917.1, WP_044498771.1

Subsystem: Folate Metabolism